# Histidine metabolism - Anopheles coustani
KEGG pathway acos00340
Organism: Anopheles coustani (Eukaryotes > Animals > Insects > Diptera)
The steps and any description are KEGG's general ones. This genome's genes are matched to them by orthology.
Only part of this genome's gene assignments is listed here.
Class: Metabolism > Amino acid metabolism

## Reactions
- Imidazole-4-acetaldehyde => Imidazole-4-acetate. Imidazole-4-acetaldehyde + NAD+ + H2O <=> Imidazole-4-acetate + NADH + H+ (R04065, EC 1.2.1.3). Catalysed by aldehyde dehydrogenase (NAD+): 131266839; aldehyde dehydrogenase family 7 member A1: Aldh7A1 (131267487).
- Carnosine => L-Histidine. Carnosine + H2O <=> beta-Alanine + L-Histidine (R01166, EC 3.4.13.18). Catalysed by cytosolic nonspecific dipeptidase: Cndp2 (131262575).
- L-Histidine => Histamine. L-Histidine <=> Histamine + CO2 (R01167, EC 4.1.1.22). Catalysed by histidine decarboxylase: Hdc (131265498).
- Methylimidazole acetaldehyde => Methylimidazoleacetic acid. Methylimidazole acetaldehyde + NAD+ + H2O <=> Methylimidazoleacetic acid + NADH + H+ (R04996, EC 1.2.1.5). Catalysed by aldehyde dehydrogenase (NAD(P)+): Aldh-III (131264312).
- Carnosine => beta-Alanyl-N(pi)-methyl-L-histidine. S-Adenosyl-L-methionine + Carnosine <=> S-Adenosyl-L-homocysteine + beta-Alanyl-N(pi)-methyl-L-histidine (R02144, EC 2.1.1.22). Catalysed by carnosine N-methyltransferase: 131263837.
